Nitrogen metabolism - Flavobacterium sp. GSB-24
KEGG pathway flf00910
Organism: Flavobacterium sp. GSB-24 (Prokaryotes > Bacteria > Bacteroidota > Flavobacterium)
Derived from the reference map by orthology, which does not show that the pathway is active here.
Only part of this genome's gene assignments is listed here.
Class: Metabolism > Energy metabolism

The biological process of the nitrogen cycle is a complex interplay among different microorganisms catalyzing different reactions, where nitrogen is found in various oxidation states ranging from +5 in nitrate to -3 in ammonia. The core nitrogen cycle involves four reduction pathways and two oxidation pathways. Nitrogen fixation is the process of reducing atmospheric molecular nitrogen to ammonia, a biologically useful reduced form incorporated into amino acids and other vital compounds. The ability of fixing atmospheric nitrogen by the nitrogenase enzyme complex is present in restricted prokaryotes (diazotrophs). The other reduction pathways are assimilatory nitrate reduction and dissimilatory nitrate reduction both for conversion to ammonia, and denitrification. Denitrification is a respiration in which nitrate or nitrite is reduced as a terminal electron acceptor under low oxygen or anoxic conditions, producing gaseous nitrogen compounds (N2, NO and N2O) to the atmosphere. The two oxidation pathways are nitrification and anaerobic ammonium oxidation (anammox). Nitrification is the oxidation of ammonia (NH3) with oxygen into nitrite followed by the oxidation of nitrite into nitrate. The first step is performed by ammonia-oxidizing microorganisms (e.g., Nitrosomonas and Nitrosococcus) and the second step by nitrite-oxidizing microorganisms (e.g., Nitrobacter). Anammox is a biochemical process of oxidizing ammonium (NH4+) into dinitrogen gas (N2) using nitrite as an electron acceptor. It occurs in the anammoxosome, a membrane bound compartment inside the cytoplasm, of anammox bacteria (e.g., Planctomycetes).

Reactions:
  Nitrite => Ammonia. Ammonia + 3 NAD+ + 2 H2O <=> Nitrite + 3 NADH + 3 H+ (R00787, EC 1.7.1.15). Catalysed by nitrite reductase (NADH) large subunit: nirB (FLGSB24_39860); nitrite reductase (NADH) small subunit: nirD (FLGSB24_39870).
  Ammonia => L-Glutamine. ATP + L-Glutamate + Ammonia <=> ADP + Orthophosphate + L-Glutamine (R00253, EC 6.3.1.2). Catalysed by glutamine synthetase: glnII (FLGSB24_21760), glnA (FLGSB24_21770).
  L-Glutamate <=> Ammonia. L-Glutamate + NAD+ + H2O <=> 2-Oxoglutarate + Ammonia + NADH + H+ (R00243, EC 1.4.1.3). Catalysed by glutamate dehydrogenase (NAD(P)+): gdhA_2 (FLGSB24_36370).
  L-Glutamate <=> Ammonia. L-Glutamate + NADP+ + H2O <=> 2-Oxoglutarate + Ammonia + NADPH + H+ (R00248, EC 1.4.1.13, 1.4.1.3, 1.4.1.4). Catalysed by glutamate dehydrogenase (NAD(P)+): gdhA_2; glutamate dehydrogenase (NADP+): gdhA_1 (FLGSB24_06190); glutamate synthase (NADPH) small chain: gltD (FLGSB24_20290).
  L-Glutamine => L-Glutamate. 2 L-Glutamate + NADP+ <=> L-Glutamine + 2-Oxoglutarate + NADPH + H+ (R00114, EC 1.4.1.13). Catalysed by glutamate synthase (NADPH) small chain: gltD.
  CO2 => HCO3-. HCO3- + H+ <=> CO2 + H2O (R10092, EC 4.2.1.1). Catalysed by carbonic anhydrase: cynT (FLGSB24_41110).
